Organism: Hwanghaeella grinnelliae. Proteins placed by automatic annotation (unreviewed entries).

Member: tRNA (guanine(46)-N(7))-methyltransferase (EC 2.1.1.33). Genes: trmB (EOI86_13870, A0A437QP26)
  guanosine(46) in tRNA + S-adenosyl-L-methionine = N(7)-methylguanosine(46) in tRNA + S-adenosyl-L-homocysteine [RHEA:42708]

Pathway: N(7)-methylguanine-tRNA biosynthesis (trna modification) in Hwanghaeella grinnelliae.
